L-leucine degradation in Geospiza fortis

Class: Amino-acid degradation. Proteins placed by automatic annotation (unreviewed entries).

Sub-pathway: (S)-3-hydroxy-3-methylglutaryl-CoA from 3-isovaleryl-CoA
Step 1 of 3: isovaleryl-CoA dehydrogenase (EC 1.3.8.4); short-chain acyl-CoA dehydrogenase (EC 1.3.8.1). Genes: IVD (A0A8N5I193)
  3-methylbutanoyl-CoA + oxidized [electron-transfer flavoprotein] + H(+) = 3-methylbut-2-enoyl-CoA + reduced [electron-transfer flavoprotein] [RHEA:12276]
  butanoyl-CoA + oxidized [electron-transfer flavoprotein] + H(+) = (2E)-butenoyl-CoA + reduced [electron-transfer flavoprotein] [RHEA:24004]
  hexanoyl-CoA + oxidized [electron-transfer flavoprotein] + H(+) = (2E)-hexenoyl-CoA + reduced [electron-transfer flavoprotein] [RHEA:43464]
  pentanoyl-CoA + oxidized [electron-transfer flavoprotein] + H(+) = (2E)-pentenoyl-CoA + reduced [electron-transfer flavoprotein] [RHEA:43456]
Step 2 of 3: methylcrotonoyl-CoA carboxylase (EC 6.4.1.4). Genes: LOC102044598 (A0A8N5HX33), MCCC2 (A0A8N5I079)
  3-methylbut-2-enoyl-CoA + hydrogencarbonate + ATP = 3-methyl-(2E)-glutaconyl-CoA + ADP + phosphate + H(+) [RHEA:13589]
